# Amino sugar and nucleotide sugar metabolism - Serratia fonticola GS2
KEGG pathway sfg00520
Organism: Serratia fonticola GS2 (Prokaryotes > Bacteria > Enterobacteria > Serratia)
Genes are placed on KEGG's reference pathway by orthology. The organism may not use every step.
Class: Metabolism > Glycan biosynthesis and metabolism

[UDP-MurNAc biosynthesis, Fru-6P => UDP-MurNAc (module M00995, complete in this genome)]
Step 1: D-Fructose 6-phosphate => D-Glucosamine 6-phosphate. L-Glutamine + D-Fructose 6-phosphate <=> L-Glutamate + D-Glucosamine 6-phosphate (R00768, EC 2.6.1.16). Catalysed by glutamine---fructose-6-phosphate transaminase (isomerizing): AV650_02985.
Step 2: D-Glucosamine 6-phosphate <=> alpha-D-Glucosamine 1-phosphate. alpha-D-Glucosamine 1-phosphate <=> D-Glucosamine 6-phosphate (R02060, EC 5.4.2.10). Catalysed by phosphoglucosamine mutase: glmM (AV650_05935).
Step 3: alpha-D-Glucosamine 1-phosphate => N-Acetyl-alpha-D-glucosamine 1-phosphate. Acetyl-CoA + alpha-D-Glucosamine 1-phosphate <=> CoA + N-Acetyl-alpha-D-glucosamine 1-phosphate (R05332, EC 2.3.1.157). Catalysed by bifunctional UDP-N-acetylglucosamine pyrophosphorylase / glucosamine-1-phosphate N-acetyltransferase: glmU (AV650_02990).
Step 4: N-Acetyl-alpha-D-glucosamine 1-phosphate => UDP-N-acetyl-alpha-D-glucosamine. UTP + N-Acetyl-alpha-D-glucosamine 1-phosphate <=> Diphosphate + UDP-N-acetyl-alpha-D-glucosamine (R00416, EC 2.7.7.23). Catalysed by bifunctional UDP-N-acetylglucosamine pyrophosphorylase / glucosamine-1-phosphate N-acetyltransferase: glmU.
Step 5: UDP-N-acetyl-alpha-D-glucosamine => UDP-N-acetyl-3-(1-carboxyvinyl)-D-glucosamine. Phosphoenolpyruvate + UDP-N-acetyl-alpha-D-glucosamine <=> UDP-N-acetyl-3-(1-carboxyvinyl)-D-glucosamine + Orthophosphate (R00660, EC 2.5.1.7). Catalysed by UDP-N-acetylglucosamine 1-carboxyvinyltransferase: AV650_00190, AV650_27030.
Step 6: UDP-N-acetyl-3-(1-carboxyvinyl)-D-glucosamine => UDP-N-acetylmuramate. UDP-N-acetylmuramate + NAD+ <=> UDP-N-acetyl-3-(1-carboxyvinyl)-D-glucosamine + NADH + H+ (R03191, EC 1.3.1.98). Catalysed by UDP-N-acetylmuramate dehydrogenase: murB (AV650_01175). Alternatively: UDP-N-acetylmuramate + NADP+ <=> UDP-N-acetyl-3-(1-carboxyvinyl)-D-glucosamine + NADPH + H+ (R03192, EC 1.3.1.98). Catalysed by UDP-N-acetylmuramate dehydrogenase: murB.

[UDP-Glc biosynthesis, Glc => UDP-Glc (module M00549, complete in this genome)]
Step 1: alpha-D-Glucose => alpha-D-Glucose 6-phosphate. ATP + alpha-D-Glucose <=> ADP + alpha-D-Glucose 6-phosphate (R01786, EC 2.7.1.2). Catalysed by glucokinase: glk (AV650_22440).
Step 2: alpha-D-Glucose 6-phosphate <=> D-Glucose 1-phosphate. D-Glucose 1-phosphate <=> alpha-D-Glucose 6-phosphate (R00959, EC 5.4.2.2). Catalysed by phosphoglucomutase: AV650_11110.
Step 3: D-Glucose 1-phosphate <=> UDP-glucose. UTP + D-Glucose 1-phosphate <=> Diphosphate + UDP-glucose (R00289, EC 2.7.7.9). Catalysed by UTP--glucose-1-phosphate uridylyltransferase: AV650_12655, AV650_12660.

[UDP-Gal biosynthesis, Gal => UDP-Gal (module M00554, complete in this genome)]
Step 1: alpha-D-Galactose => alpha-D-Galactose 1-phosphate. ATP + alpha-D-Galactose <=> ADP + alpha-D-Galactose 1-phosphate (R01092, EC 2.7.1.6). Catalysed by galactokinase: AV650_11400.
Step 2: alpha-D-Galactose 1-phosphate <=> UDP-alpha-D-galactose. UDP-glucose + alpha-D-Galactose 1-phosphate <=> D-Glucose 1-phosphate + UDP-alpha-D-galactose (R00955, EC 2.7.7.12). Catalysed by UDPglucose--hexose-1-phosphate uridylyltransferase: AV650_11405.

[UDP-GlcA/GalA biosynthesis, UDP-Glc => UDP-GlcA => UDP-GalA (module M00999, complete in this genome)]
Step 1: UDP-glucose => UDP-glucuronate. UDP-glucose + H2O + 2 NAD+ <=> UDP-glucuronate + 2 NADH + 2 H+ (R00286, EC 1.1.1.22). Catalysed by UDPglucose 6-dehydrogenase: AV650_18095.
Step 2: UDP-glucuronate <=> UDP-D-galacturonate (R01385, EC 5.1.3.6). Catalysed by UDP-glucuronate 4-epimerase: AV650_18090.

[Further reactions]
- 1,6-Anhydro-N-acetyl-beta-muramate => N-Acetylmuramic acid 6-phosphate. ATP + 1,6-Anhydro-N-acetyl-beta-muramate + H2O <=> ADP + N-Acetylmuramic acid 6-phosphate (R12755, EC 2.7.1.170). Catalysed by anhydro-N-acetylmuramic acid kinase: anmK (AV650_16090).
- N-Acetyl-D-glucosamine => N-Acetyl-D-glucosamine 6-phosphate. ATP + N-Acetyl-D-glucosamine <=> ADP + N-Acetyl-D-glucosamine 6-phosphate (R01201, EC 2.7.1.59). Catalysed by N-acetylglucosamine kinase: AV650_14780, AV650_17275.
- D-Fructose 6-phosphate <=> D-Mannose 6-phosphate. D-Mannose 6-phosphate <=> D-Fructose 6-phosphate (R00772, EC 5.3.1.8). Catalysed by mannose-6-phosphate isomerase: AV650_16330.
- UDP-glucose <=> UDP-alpha-D-galactose (R00291, EC 5.1.3.2). Catalysed by UDP-glucose 4-epimerase: AV650_12730.
- D-Glucosamine 6-phosphate => D-Fructose 6-phosphate. D-Glucosamine 6-phosphate + H2O <=> D-Fructose 6-phosphate + Ammonia (R00765, EC 3.5.99.6). Catalysed by glucosamine-6-phosphate deaminase: nagB (AV650_11000).
- UDP-N-acetyl-alpha-D-glucosamine <=> UDP-N-acetyl-D-mannosamine (R00420, EC 5.1.3.14). Catalysed by UDP-N-acetylglucosamine 2-epimerase (non-hydrolysing): AV650_01770.
- Chitin => N-Acetyl-D-glucosamine. Chitin + H2O <=> N-Acetyl-D-glucosamine + Chitin (R01206, EC 3.2.1.14). Catalysed by chitinase: AV650_18190.
- N-Acetyl-D-glucosamine 6-phosphate => D-Glucosamine 6-phosphate. N-Acetyl-D-glucosamine 6-phosphate + H2O <=> D-Glucosamine 6-phosphate + Acetate (R02059, EC 3.5.1.25). Catalysed by N-acetylglucosamine-6-phosphate deacetylase: AV650_04300, nagA (AV650_10995).
- N-Acetyl-D-glucosamine => N-Acetyl-D-glucosamine 6-phosphate. Protein N(pi)-phospho-L-histidine + N-Acetyl-D-glucosamine <=> Protein histidine + N-Acetyl-D-glucosamine 6-phosphate (R05199, EC 2.7.1.193). Catalysed by sugar PTS system EIIA component: AV650_22665; N-acetylglucosamine PTS system EIICBA or EIICB component: AV650_11005.
- Chitin => Chitobiose. Chitin + H2O <=> Chitobiose + Chitin (R02334, EC 3.2.1.14). Catalysed by chitinase: AV650_18190.
- Chitobiose => N-Acetyl-D-glucosamine. Chitobiose + H2O <=> 2 N-Acetyl-D-glucosamine (R00022, EC 3.2.1.52). Catalysed by beta-N-acetylhexosaminidase: AV650_10550, AV650_14730; hexosaminidase: AV650_06200, AV650_11080.
- N-Acetylmuramic acid 6-phosphate <=> N-Acetyl-D-glucosamine 6-phosphate. (R)-Lactate + N-Acetyl-D-glucosamine 6-phosphate <=> N-Acetylmuramic acid 6-phosphate + H2O (R08555, EC 4.2.1.126). Catalysed by N-acetylmuramic acid 6-phosphate etherase: murQ (AV650_10560).
- N-Acetylmuramate => N-Acetylmuramic acid 6-phosphate. N-Acetylmuramate + Protein N(pi)-phospho-L-histidine <=> N-Acetylmuramic acid 6-phosphate + Protein histidine (R08559, EC 2.7.1.192). Catalysed by sugar PTS system EIIA component: AV650_22665; N-acetylmuramic acid PTS system EIICB component: murP (AV650_10565).
- alpha-D-Glucose 6-phosphate <=> beta-D-Fructose 6-phosphate (R02740, EC 5.3.1.9). Catalysed by glucose-6-phosphate isomerase: pgi (AV650_00855), pgi (AV650_27695); glucose-6-phosphate isomerase, archaeal: AV650_26380, AV650_26385.
- alpha-D-Glucose 6-phosphate <=> D-Fructose 6-phosphate (R13199, EC 5.3.1.9). Catalysed by glucose-6-phosphate isomerase: pgi; glucose-6-phosphate isomerase, archaeal: AV650_26380, AV650_26385.
- D-Glucose 1-phosphate <=> ADP-glucose. ATP + D-Glucose 1-phosphate <=> Diphosphate + ADP-glucose (R00948, EC 2.7.7.27). Catalysed by glucose-1-phosphate adenylyltransferase: glgC (AV650_04545).
- D-Glucose 1-phosphate => dTDP-glucose. dTTP + D-Glucose 1-phosphate <=> Diphosphate + dTDP-glucose (R02328, EC 2.7.7.24). Catalysed by glucose-1-phosphate thymidylyltransferase: AV650_01755.
- 1,4-beta-D-Xylan => D-Xylose. D-Xylose + 1,4-beta-D-Xylan <=> 1,4-beta-D-Xylan + H2O (R01433, EC 3.2.1.37). Catalysed by xylan 1,4-beta-xylosidase: AV650_10520.
- D-Mannose => D-Mannose 6-phosphate. Protein N(pi)-phospho-L-histidine + D-Mannose <=> Protein histidine + D-Mannose 6-phosphate (R02630, EC 2.7.1.191). Catalysed by mannose PTS system EIIA component: AV650_26405; mannose PTS system EIIAB component: AV650_19140; mannose PTS system EIIC component: AV650_19145, AV650_26395; mannose PTS system EIID component: AV650_19150.
- D-Fructose => D-Fructose 6-phosphate. ATP + D-Fructose <=> ADP + D-Fructose 6-phosphate (R00760, EC 2.7.1.4). Catalysed by fructokinase: AV650_09590, AV650_12190.
- D-Glucose => alpha-D-Glucose 6-phosphate. Protein N(pi)-phospho-L-histidine + D-Glucose <=> Protein histidine + alpha-D-Glucose 6-phosphate (R02738, EC 2.7.1.199). Catalysed by sugar PTS system EIIA component: AV650_22665; glucose PTS system EIICB or EIICBA component: AV650_14685; maltose/glucose PTS system EIICB component: AV650_04290, AV650_16300.
- N-Acetyl-D-galactosamine => N-Acetyl-D-galactosamine 6-phosphate. N-Acetyl-D-galactosamine + Protein N(pi)-phospho-L-histidine <=> N-Acetyl-D-galactosamine 6-phosphate + Protein histidine (R08366, EC 2.7.1.-). Catalysed by N-acetylgalactosamine PTS system EIIA component: AV650_24800; N-acetylgalactosamine PTS system EIIB component: AV650_24815; N-acetylgalactosamine PTS system EIIC component: AV650_24810; N-acetylgalactosamine PTS system EIID component: AV650_24805.
- D-Galactosamine => D-Galactosamine 6-phosphate. D-Galactosamine + Protein N(pi)-phospho-L-histidine <=> D-Galactosamine 6-phosphate + Protein histidine (R08367, EC 2.7.1.-). Catalysed by N-acetylgalactosamine PTS system EIIA component: AV650_24800.

[Compounds on the reference map, across all species]
UDP-glucose; D-Glucose; UDP-N-acetyl-alpha-D-glucosamine; UDP-alpha-D-galactose; D-Fructose 6-phosphate; D-Fructose; GDP-mannose; D-Glucose 1-phosphate; N-Acetyl-D-glucosamine; D-Mannose; UDP-glucuronate; D-Xylose; UDP-D-xylose; D-Glucuronate; UDP-N-acetyl-D-galactosamine; D-Arabinose; L-Arabinose; alpha-D-Glucose; D-Mannose 6-phosphate; GDP-L-fucose; D-Glucosamine; D-Galacturonate; D-Glucosamine 6-phosphate; N-Acetyl-D-glucosamine 6-phosphate; GDP-glucose; alpha-D-Galactose 1-phosphate; Chitin; ADP-glucose; CDP-glucose; UDP-D-galacturonate; D-Mannose 1-phosphate; N-Acetyl-D-mannosamine; alpha-D-Glucose 6-phosphate; Pectin; Chitosan; dTDP-glucose; UDP-L-arabinose; GDP-D-mannuronate; alpha-D-Galactose; L-Fucose; UDP-N-acetylmuramate; N-Acetyl-D-galactosamine; UDP-N-acetyl-D-mannosamine; UDP-apiose; Chitobiose; D-Galactosamine; GDP-L-galactose; 1,4-beta-D-Xylan; Arabinan; N-Acetylmuramate; L-Fucose 1-phosphate; UDP-alpha-D-galactofuranose; alpha-D-Xylose 1-phosphate; beta-L-Arabinose 1-phosphate; 1-Phospho-alpha-D-galacturonate; N-Acetyl-D-mannosamine 6-phosphate; N-Acetyl-alpha-D-glucosamine 1-phosphate; UDP-N-acetyl-3-(1-carboxyvinyl)-D-glucosamine; D-Glucuronate 1-phosphate; D-Glucosaminide; alpha-D-Glucosamine 1-phosphate; N-Acetyl-D-galactosamine 6-phosphate; D-Galactosamine 6-phosphate; UDP-6-sulfoquinovose; GDP-L-gulose; alpha-D-Arabinopyranose 1-phosphate; N-Acetylmuramic acid 6-phosphate; GDP-D-arabinopyranose; N-Acetyl-alpha-D-galactosamine 1-phosphate; UDP-L-arabinofuranose; 1,6-Anhydro-N-acetyl-beta-muramate; N-Acetylmuramic acid alpha-1-phosphate; alpha-D-Galactosamine 1-phosphate

[Modules complete in this genome]
- UDP-Glc biosynthesis, Glc => UDP-Glc (M00549)
- UDP-Gal biosynthesis, Gal => UDP-Gal (M00554)
- UDP-GlcNAc biosynthesis, prokaryotes, Fru-6P => UDP-GlcNAc (M00909)
- UDP-MurNAc biosynthesis, Fru-6P => UDP-MurNAc (M00995)
- UDP-GlcA/GalA biosynthesis, UDP-Glc => UDP-GlcA => UDP-GalA (M00999)

[Related pathways]
- Glycolysis / Gluconeogenesis; Pentose and glucuronate interconversions; Fructose and mannose metabolism; Galactose metabolism; Ascorbate and aldarate metabolism; Starch and sucrose metabolism; Streptomycin biosynthesis; Polyketide sugar unit biosynthesis; Acarbose and validamycin biosynthesis; Lipopolysaccharide biosynthesis; Biosynthesis of various nucleotide sugars; Peptidoglycan biosynthesis
